Malonyl-CoA biosynthesis in Glaciecola punicea ACAM 611

Class: Lipid metabolism. Proteins placed by automatic annotation (unreviewed entries).

Sub-pathway: malonyl-CoA from acetyl-CoA
Step 1 of 1: biotin carboxylase (EC 6.3.4.14). Genes: accC (GPUN_1298, H5TAU5)
  N(6)-biotinyl-L-lysyl-[protein] + hydrogencarbonate + ATP = N(6)-carboxybiotinyl-L-lysyl-[protein] + ADP + phosphate + H(+) [RHEA:13501]
Step 1 of 1: acetyl-CoA carboxytransferase (EC 2.1.3.15). Genes: accD (GPUN_1153, H5TAF5), accA (GPUN_1433, H5TB80)
  N(6)-carboxybiotinyl-L-lysyl-[protein] + acetyl-CoA = N(6)-biotinyl-L-lysyl-[protein] + malonyl-CoA [RHEA:54728]
